MapMan bin: Phytohormone action > ethylene > biosynthesis > 1-aminocyclopropane-1-carboxylate (ACC) oxidase
Species: Cardamine hirsuta
Database: MapMan bin assignment (PLAZA 5.0)
Identifier: 11.5.1.2
Parent bin: Phytohormone action > ethylene > biosynthesis

Genes assigned to this bin (5):
CARHR004440, CARHR012350, CARHR049540, CARHR070820, CARHR110030
